A KEGG organism pathway
Organism: Myotis daubentonii (Daubenton's bat) (Eukaryotes > Animals > Mammals > Chiroptera)
The steps and any description are KEGG's general ones. This genome's genes are matched to them by orthology.

[Reaction sequence 1]
Step 1: Uracil <=> 5,6-Dihydrouracil. 5,6-Dihydrouracil + NADP+ <=> Uracil + NADPH + H+ (R00978, EC 1.3.1.2). Catalysed by dihydropyrimidine dehydrogenase (NADP+): DPYD (132221402).
Step 2: 5,6-Dihydrouracil <=> 3-Ureidopropionate. 5,6-Dihydrouracil + H2O <=> 3-Ureidopropionate (R02269, EC 3.5.2.2). Catalysed by dihydropyrimidinase: DPYS (132219624).
Step 3: 3-Ureidopropionate => beta-Alanine. 3-Ureidopropionate + H2O <=> beta-Alanine + CO2 + Ammonia (R00905, EC 3.5.1.6). Catalysed by beta-ureidopropionase: UPB1 (132221890).
Step 4: New starting compound: Thymine <=> (R)-5,6-Dihydrothymine. (R)-5,6-Dihydrothymine + NADP+ <=> Thymine + NADPH + H+ (R01415, EC 1.3.1.2). Catalysed by dihydropyrimidine dehydrogenase (NADP+): DPYD.
Step 5: (R)-5,6-Dihydrothymine <=> (R)-3-Ureidoisobutyrate. (R)-5,6-Dihydrothymine + H2O <=> (R)-3-Ureidoisobutyrate (R03055, EC 3.5.2.2). Catalysed by dihydropyrimidinase: DPYS.
Step 6: (R)-3-Ureidoisobutyrate => (R)-3-Amino-2-methylpropanoate. (R)-3-Ureidoisobutyrate + H2O <=> (R)-3-Amino-2-methylpropanoate + CO2 + Ammonia (R04666, EC 3.5.1.6). Catalysed by beta-ureidopropionase: UPB1.

[Reaction sequence 2]
Step 1: UDP => dUDP. dUDP + Thioredoxin disulfide + H2O <=> Thioredoxin + UDP (R02018, EC 1.17.4.1). Catalysed by ribonucleoside-diphosphate reductase subunit M1: RRM1 (132240855); ribonucleoside-diphosphate reductase subunit M2: RRM2 (132213659), RRM2B (132219646).
Step 2: dUDP <=> dUTP. ATP + dUDP <=> ADP + dUTP (R02331, EC 2.7.4.6). Catalysed by nucleoside-diphosphate kinase: NME7 (132220705), NME4 (132232845), NME3 (132232912); adenylate/nucleoside-diphosphate kinase: AK9 (132236672).
Step 3: dUTP => dUMP. dUTP + H2O <=> dUMP + Diphosphate (R02100, EC 3.6.1.23). Catalysed by dUTP diphosphatase: DUT (132237548).
Step 4: dUMP => dTMP. dUMP + 5,10-Methylenetetrahydrofolate <=> Dihydrofolate + dTMP (R02101, EC 2.1.1.45). Catalysed by thymidylate synthase: TYMS (132239745).
Step 5: dTMP => dTDP. ATP + dTMP <=> ADP + dTDP (R02094, EC 2.7.4.9). Catalysed by dTMP kinase: DTYMK (132238446).
Step 6: dTDP <=> dTTP. ATP + dTDP <=> ADP + dTTP (R02093, EC 2.7.4.6). Catalysed by nucleoside-diphosphate kinase: NME7, NME4, NME3; adenylate/nucleoside-diphosphate kinase: AK9.

[Reaction sequence 3]
Step 1: UMP <=> UDP. ATP + UMP <=> ADP + UDP (R00158, EC 2.7.4.14). Catalysed by UMP-CMP kinase: CMPK1 (132231115).
Step 2: UDP <=> UTP. ATP + UDP <=> ADP + UTP (R00156, EC 2.7.4.6). Catalysed by nucleoside-diphosphate kinase: NME7, NME4, NME3; adenylate/nucleoside-diphosphate kinase: AK9.
Step 3: UTP => CTP. ATP + UTP + Ammonia <=> ADP + Orthophosphate + CTP (R00571, EC 6.3.4.2). Catalysed by CTP synthase: 132220880, CTPS2 (132225153), CTPS1 (132231142). Alternatively: ATP + UTP + L-Glutamine + H2O <=> ADP + Orthophosphate + CTP + L-Glutamate (R00573, EC 6.3.4.2). Catalysed by CTP synthase: 132220880, CTPS2, CTPS1.
Step 4: CTP <=> CDP. ATP + CDP <=> ADP + CTP (R00570, EC 2.7.4.6). Catalysed by nucleoside-diphosphate kinase: NME7, NME4, NME3; adenylate/nucleoside-diphosphate kinase: AK9.

[Reaction sequence 4]
Step 1: ADP => dADP. dADP + Thioredoxin disulfide + H2O <=> Thioredoxin + ADP (R02017, EC 1.17.4.1). Catalysed by ribonucleoside-diphosphate reductase subunit M1: RRM1; ribonucleoside-diphosphate reductase subunit M2: RRM2, RRM2B.
Step 2: dADP => dATP. ATP + dADP <=> ADP + dATP (R01137, EC 2.7.4.6). Catalysed by nucleoside-diphosphate kinase: NME7, NME4, NME3; adenylate/nucleoside-diphosphate kinase: AK9.
Step 3: New starting compound: GDP => dGDP. dGDP + Thioredoxin disulfide + H2O <=> GDP + Thioredoxin (R02019, EC 1.17.4.1). Catalysed by ribonucleoside-diphosphate reductase subunit M1: RRM1; ribonucleoside-diphosphate reductase subunit M2: RRM2, RRM2B.
Step 4: dGDP => dGTP. ATP + dGDP <=> ADP + dGTP (R01857, EC 2.7.4.6). Catalysed by nucleoside-diphosphate kinase: NME7, NME4, NME3; adenylate/nucleoside-diphosphate kinase: AK9.
Step 5: New starting compound: CDP => dCDP. dCDP + Thioredoxin disulfide + H2O <=> Thioredoxin + CDP (R02024, EC 1.17.4.1). Catalysed by ribonucleoside-diphosphate reductase subunit M1: RRM1; ribonucleoside-diphosphate reductase subunit M2: RRM2, RRM2B.
Step 6: dCDP <=> dCTP. ATP + dCDP <=> ADP + dCTP (R02326, EC 2.7.4.6). Catalysed by nucleoside-diphosphate kinase: NME7, NME4, NME3; adenylate/nucleoside-diphosphate kinase: AK9.
Step 7: New starting compound: UDP => dUDP. Reaction R02018 (RRM1, RRM2, RRM2B), as in step 1 of reaction sequence 2.
Step 8: dUDP <=> dUTP. Reaction R02331 (NME7, NME4, NME3, AK9), as in step 2 of reaction sequence 2.

[Reaction sequence 5]
Step 1: L-Glutamine => Carbamoyl phosphate. 2 ATP + L-Glutamine + HCO3- + H2O <=> 2 ADP + Orthophosphate + L-Glutamate + Carbamoyl phosphate (R00575, EC 6.3.5.5). Catalysed by carbamoyl-phosphate synthase / aspartate carbamoyltransferase / dihydroorotase: CAD (132213544).
Step 2: Carbamoyl phosphate => N-Carbamoyl-L-aspartate. Carbamoyl phosphate + L-Aspartate <=> Orthophosphate + N-Carbamoyl-L-aspartate (R01397, EC 2.1.3.2). Catalysed by carbamoyl-phosphate synthase / aspartate carbamoyltransferase / dihydroorotase: CAD.
Step 3: N-Carbamoyl-L-aspartate <=> (S)-Dihydroorotate. (S)-Dihydroorotate + H2O <=> N-Carbamoyl-L-aspartate (R01993, EC 3.5.2.3). Catalysed by carbamoyl-phosphate synthase / aspartate carbamoyltransferase / dihydroorotase: CAD.
Step 4: (S)-Dihydroorotate <=> Orotate. (S)-Dihydroorotate + Quinone <=> Orotate + Hydroquinone (R01868, EC 1.3.5.2). Catalysed by dihydroorotate dehydrogenase: DHODH (132217395).
Step 5: Orotate + 5-Phospho-alpha-D-ribose 1-diphosphate <=> Orotidine 5'-phosphate. Orotidine 5'-phosphate + Diphosphate <=> Orotate + 5-Phospho-alpha-D-ribose 1-diphosphate (R01870, EC 2.4.2.10). Catalysed by uridine monophosphate synthetase: UMPS (132230322).
Step 6: Orotidine 5'-phosphate => UMP. Orotidine 5'-phosphate <=> UMP + CO2 (R00965, EC 4.1.1.23). Catalysed by uridine monophosphate synthetase: UMPS.

[Further reactions]
  UMP => Uridine. UMP + H2O <=> Uridine + Orthophosphate (R00963, EC 3.1.3.5). Catalysed by 5'-nucleotidase: NT5C1B (132213617), NT5C2 (132214299), NT5C (132219083), NT5C1A (132231260); 5'-nucleotidase: NT5E (132237107).
  Uridine => UMP. ATP + Uridine <=> ADP + UMP (R00964, EC 2.7.1.48). Catalysed by uridine kinase: UCK1 (132212500), UCK2 (132220912), UCKL1 (132239119).
  Uridine => UMP. UTP + Uridine <=> UDP + UMP (R00967). Catalysed by uridine kinase: UCK1, UCK2, UCKL1.
  Uridine => UMP. GTP + Uridine <=> GDP + UMP (R00968, EC 2.7.1.48). Catalysed by uridine kinase: UCK1, UCK2, UCKL1.
  Uridine => UMP. ITP + Uridine <=> IDP + UMP (R00970). Catalysed by uridine kinase: UCK1, UCK2, UCKL1.
  Uridine <=> Uracil. Uridine + Orthophosphate <=> Uracil + alpha-D-Ribose 1-phosphate (R01876, EC 2.4.2.3). Catalysed by uridine phosphorylase: UPP1 (132211214), UPP2 (132238855).
  Uridine => UMP. dGTP + Uridine <=> dGDP + UMP (R01880). Catalysed by uridine kinase: UCK1, UCK2, UCKL1.
  Uridine => UMP. dTTP + Uridine <=> dTDP + UMP (R02097). Catalysed by uridine kinase: UCK1, UCK2, UCKL1.
  Uridine => UMP. dCTP + Uridine <=> dCDP + UMP (R02327). Catalysed by uridine kinase: UCK1, UCK2, UCKL1.
  Uridine => UMP. dUTP + Uridine <=> dUDP + UMP (R02332). Catalysed by uridine kinase: UCK1, UCK2, UCKL1.
  UDP => UMP. UDP + H2O <=> UMP + Orthophosphate (R00155, EC 3.6.1.5, 3.6.1.6). Catalysed by apyrase: ENTPD8 (132212594), ENTPD1 (132214180), ENTPD3 (132215737); ectonucleoside triphosphate diphosphohydrolase 5/6: ENTPD5 (132231514), ENTPD6 (132239279); soluble calcium-activated nucleotidase 1: CANT1 (132219164); ectonucleoside triphosphate diphosphohydrolase 4: ENTPD4 (132234714).
  dUMP => dUDP. ATP + dUMP <=> ADP + dUDP (R02098, EC 2.7.4.9). Catalysed by dTMP kinase: DTYMK.
  dUMP => Deoxyuridine. dUMP + H2O <=> Deoxyuridine + Orthophosphate (R02102, EC 3.1.3.5, 3.1.3.89). Catalysed by 5'-nucleotidase: NT5C1B, NT5C2, NT5C, NT5C1A; 5'-deoxynucleotidase: HDDC2 (132236858); 5'-nucleotidase: NT5E.
  Deoxyuridine => dUMP. ATP + Deoxyuridine <=> ADP + dUMP (R02099, EC 2.7.1.21). Catalysed by thymidine kinase: TK2 (132217508), TK1 (132219154).
  Deoxyuridine <=> Uracil. Deoxyuridine + Orthophosphate <=> Uracil + 2-Deoxy-D-ribose 1-phosphate (R02484, EC 2.4.2.3, 2.4.2.4). Catalysed by uridine phosphorylase: UPP1, UPP2; thymidine phosphorylase: TYMP (132226835).
  dTMP => Thymidine. dTMP + H2O <=> Thymidine + Orthophosphate (R01569, EC 3.1.3.5, 3.1.3.89). Catalysed by 5'-nucleotidase: NT5C1B, NT5C2, NT5C, NT5C1A; 5'-deoxynucleotidase: HDDC2; 5'-nucleotidase: NT5E.
  Thymidine => dTMP. ATP + Thymidine <=> ADP + dTMP (R01567, EC 2.7.1.21). Catalysed by thymidine kinase: TK2, TK1.
  Thymidine <=> Thymine + 2-Deoxy-D-ribose 1-phosphate. Thymidine + Orthophosphate <=> Thymine + 2-Deoxy-D-ribose 1-phosphate (R01570, EC 2.4.2.4). Catalysed by thymidine phosphorylase: TYMP.
  dTDP => dTMP. dTDP + H2O <=> dTMP + Orthophosphate (R02092, EC 3.6.1.5). Catalysed by apyrase: ENTPD8, ENTPD1, ENTPD3.
  dTTP => dTDP. dTTP + H2O <=> dTDP + Orthophosphate (R02095, EC 3.6.1.5). Catalysed by apyrase: ENTPD8, ENTPD1, ENTPD3.
  dTTP => dTMP. dTTP + H2O <=> dTMP + Diphosphate (R11323, EC 3.6.1.9, 3.6.1.-). Catalysed by ectonucleotide pyrophosphatase/phosphodiesterase family member 1/3: ENPP3 (132236889), ENPP1 (132236891); putative bifunctional nucleoside triphosphate pyrophosphatase / methyltransferase: ASMTL (132224871).
  UTP => UDP. UTP + H2O <=> UDP + Orthophosphate (R00159, EC 3.6.1.5). Catalysed by apyrase: ENTPD8, ENTPD1, ENTPD3.
  UTP => UMP. UTP + H2O <=> UMP + Diphosphate (R00662, EC 3.6.1.9, 3.6.1.-). Catalysed by ectonucleotide pyrophosphatase/phosphodiesterase family member 1/3: ENPP3, ENPP1; putative bifunctional nucleoside triphosphate pyrophosphatase / methyltransferase: ASMTL.
  CTP => CMP. CTP + H2O <=> CMP + Diphosphate (R00515, EC 3.6.1.9, 3.6.1.-). Catalysed by ectonucleotide pyrophosphatase/phosphodiesterase family member 1/3: ENPP3, ENPP1; putative bifunctional nucleoside triphosphate pyrophosphatase / methyltransferase: ASMTL.
  Cytidine => CMP. ATP + Cytidine <=> ADP + CMP (R00513, EC 2.7.1.48). Catalysed by uridine kinase: UCK1, UCK2, UCKL1.
  CMP => Cytidine. CMP + H2O <=> Cytidine + Orthophosphate (R00511, EC 3.1.3.5). Catalysed by 5'-nucleotidase: NT5C1B, NT5C2, NT5C, NT5C1A; 5'-nucleotidase: NT5E.
  Cytidine => CMP. UTP + Cytidine <=> UDP + CMP (R00516). Catalysed by uridine kinase: UCK1, UCK2, UCKL1.
  CMP <=> CDP. ATP + CMP <=> ADP + CDP (R00512, EC 2.7.4.14). Catalysed by UMP-CMP kinase: CMPK1.
  CDP => CMP. CDP + H2O <=> CMP + Orthophosphate (R00514, EC 3.6.1.5). Catalysed by apyrase: ENTPD8, ENTPD1, ENTPD3.
  dCTP => dCMP. dCTP + H2O <=> dCMP + Diphosphate (R01668, EC 3.6.1.12). Catalysed by dCTP diphosphatase: DCTPP1 (132232743).
  dCMP => dUMP. dCMP + H2O <=> dUMP + Ammonia (R01663, EC 3.5.4.12). Catalysed by dCMP deaminase: DCTD (132228763).
  dCMP => Deoxycytidine. dCMP + H2O <=> Deoxycytidine + Orthophosphate (R01664, EC 3.1.3.5, 3.1.3.89). Catalysed by 5'-nucleotidase: NT5C1B, NT5C2, NT5C, NT5C1A; 5'-deoxynucleotidase: HDDC2; 5'-nucleotidase: NT5E.
  Deoxycytidine => dCMP. ATP + Deoxycytidine <=> ADP + dCMP (R01666, EC 2.7.1.74). Catalysed by deoxycitidine/deoxyadenosine/deoxyguanosine kinase: DCK (132218234).
  dCMP <=> dCDP. ATP + dCMP <=> ADP + dCDP (R01665, EC 2.7.4.14). Catalysed by UMP-CMP kinase: CMPK1.
  2'-Deoxy-5-hydroxymethylcytidine-5'-diphosphate => 2'-Deoxy-5-hydroxymethylcytidine-5'-triphosphate. 2'-Deoxy-5-hydroxymethylcytidine-5'-diphosphate + ATP <=> 2'-Deoxy-5-hydroxymethylcytidine-5'-triphosphate + ADP (R00139, EC 2.7.4.6). Catalysed by nucleoside-diphosphate kinase: NME7, NME4, NME3.
  Deoxycytidine => Deoxyuridine. Deoxycytidine + H2O <=> Deoxyuridine + Ammonia (R02485, EC 3.5.4.5). Catalysed by cytidine deaminase: CDA (132231581).
  Cytidine => CMP. GTP + Cytidine <=> GDP + CMP (R00517, EC 2.7.1.48). Catalysed by uridine kinase: UCK1, UCK2, UCKL1.
  Cytidine => CMP. dATP + Cytidine <=> dADP + CMP (R01548). Catalysed by uridine kinase: UCK1, UCK2, UCKL1.
  Cytidine => Uridine. Cytidine + H2O <=> Uridine + Ammonia (R01878, EC 3.5.4.5). Catalysed by cytidine deaminase: CDA.
  Cytidine => CMP. dGTP + Cytidine <=> dGDP + CMP (R02091). Catalysed by uridine kinase: UCK1, UCK2, UCKL1.
  Cytidine => CMP. dCTP + Cytidine <=> dCDP + CMP (R02371). Catalysed by uridine kinase: UCK1, UCK2, UCKL1.
  Cytidine => CMP. dUTP + Cytidine <=> dUDP + CMP (R02372). Catalysed by uridine kinase: UCK1, UCK2, UCKL1.
  CTP => CDP. CTP + H2O <=> CDP + Orthophosphate (R00569, EC 3.6.1.5). Catalysed by apyrase: ENTPD8, ENTPD1, ENTPD3.
  P1,P4-Bis(5'-uridyl) tetraphosphate => UTP. P1,P4-Bis(5'-uridyl) tetraphosphate + H2O <=> UTP + UMP (R00969, EC 3.6.1.17). Catalysed by bis(5'-nucleosidyl)-tetraphosphatase: NUDT2 (132212082), 132224316.

The pathway described above: Pyrimidine metabolism - Myotis daubentonii (Daubenton's bat)
KEGG pathway mdt00240
Class: Metabolism > Nucleotide metabolism

[Modules complete in this genome]
  Pyrimidine degradation, uracil => beta-alanine, thymine => 3-aminoisobutanoate (M00046)
  Pyrimidine ribonucleotide biosynthesis, UMP => UDP/UTP,CDP/CTP (M00052)
  Deoxyribonucleotide biosynthesis, ADP/GDP/CDP/UDP => dATP/dGTP/dCTP/dUTP (M00053)
  Pyrimidine deoxyribonucleotide biosynthesis, UDP => dTTP (M00938)
